Protein translocation > chloroplast > inner envelope TIC translocation system
Carpinus fangiana, MapMan bin assignment (PLAZA 5.0)

Identifier: 23.1.3
Parent bin: Protein translocation > chloroplast
Child terms with annotated genes: Protein translocation > chloroplast > inner envelope TIC translocation system > TIC-20 complex (3); Protein translocation > chloroplast > inner envelope TIC translocation system > translocation channel (Tic110) (1); Protein translocation > chloroplast > inner envelope TIC translocation system > co-chaperone (Tic40) (1); Protein translocation > chloroplast > inner envelope TIC translocation system > AAA-ATPase motor complex (3); Protein translocation > chloroplast > inner envelope TIC translocation system > redox regulon complex (4); Protein translocation > chloroplast > inner envelope TIC translocation system > regulatory factor (Tic22) (2)

Protein translocation > chloroplast > inner envelope TIC translocation system > TIC-20 complex (3):
Cfa013873, Cfa014548, Cfa017133

Protein translocation > chloroplast > inner envelope TIC translocation system > translocation channel (Tic110) (1):
- Cfa011800

Protein translocation > chloroplast > inner envelope TIC translocation system > co-chaperone (Tic40) (1):
- Cfa005580

Protein translocation > chloroplast > inner envelope TIC translocation system > AAA-ATPase motor complex (3):
Cfa003671, Cfa015164, Cfa018937

Protein translocation > chloroplast > inner envelope TIC translocation system > redox regulon complex (4):
Cfa016265 Cfa013013 Cfa012218 Cfa012217

Protein translocation > chloroplast > inner envelope TIC translocation system > regulatory factor (Tic22) (2):
Cfa008658 Cfa018545
